quercetin sulfate biosynthesis

Organism: Arabidopsis halleri
Source: AhalleriCyc enzyme list, placed on PMN pathways by enzyme name (computationally predicted pathway/genome database)

Identifier: PWY-6199
Synonyms: quercetin sulphate biosynthesis
Pathway class: Flavonol Biosynthesis
Linked pathways: quercetin -> flavonol biosynthesis -> quercetin glycoside biosynthesis (Arabidopsis) -> methylquercetin biosynthesis
Evidence in the reference record: experimental
References: PMID 17095238, 1309801, 1741382, 16666908

Summary (from the reference record of this pathway):
Flavonoids are a class of plant secondary metabolites widely distributed in the plant kingdom. Over 10,000 flavonoids have been described in the literature [PMID 17587669]. They display important functions as attractants for pollinators, protective agents against UV light and various pathogens, antibiotics, and signal molecules involved in symbiosis with Rhizobia. Apart from their biological functions, they are also known for their antioxidant and anticancer and other bioactivities in humans. Flavonoids are usually found as water-soluble glycosides. However, the occurrence of methoxylated, acylated or sulfated derivatives of flavonoids have also been reported in plants. The presence of over 80 different flavonoids sulfates has been reported from various plant species. Enzymatic sulfonation of flavonoids is catalyzed by a family of sulfotransferases (STs) that transfer the sulfonate group of 3'-phosphoadenylyl-sulfate to the hydroxyl group of a flavonoid to produce a sulfate flavonoid ester.

Steps:
1. quercetin + 3'-phosphoadenylyl-sulfate => H+ + adenosine 3',5'-bisphosphate + quercetin 3-sulfate (EC 2.8.2.25; FLAVONOL-3-SULFOTRANSFERASE-RXN)
   enzyme: quercetin 3-sulfotransferase, encoded by Ah7G14750, Ah1G32040, Ah5G13040
2. quercetin 3-sulfate + 3'-phosphoadenylyl-sulfate => adenosine 3',5'-bisphosphate + H+ + quercetin-3,3'-bissulfate (EC 2.8.2.26; 2.8.2.26-RXN)
   no enzyme is linked to this step in the database
3. quercetin-3,3'-bissulfate + 3'-phosphoadenylyl-sulfate => adenosine 3',5'-bisphosphate + quercetin 3,3',7-trissulfate (EC 2.8.2.28; 2.8.2.28-RXN)
   no enzyme is linked to this step in the database
4. quercetin 3,3',7-trissulfate + 3'-phosphoadenylyl-sulfate => adenosine 3',5'-bisphosphate + H+ + quercetin 3, 3', 4', 7-tetrasulfate (RXN-10132)
   no enzyme is linked to this step in the database
5. quercetin 3-sulfate + 3'-phosphoadenylyl-sulfate => adenosine 3',5'-bisphosphate + H+ + quercetin-3,4'-bissulfate (EC 2.8.2.27; 2.8.2.27-RXN)
   no enzyme is linked to this step in the database
   follows step 1
6. quercetin-3,4'-bissulfate + 3'-phosphoadenylyl-sulfate => adenosine 3',5'-bisphosphate + quercetin 3, 4', 7-trisulfate (RXN-10130)
   no enzyme is linked to this step in the database
7. quercetin 3, 4', 7-trisulfate + 3'-phosphoadenylyl-sulfate => adenosine 3',5'-bisphosphate + H+ + quercetin 3, 3', 4', 7-tetrasulfate (RXN-10131)
   no enzyme is linked to this step in the database
8. S-adenosyl-L-methionine + quercetin => H+ + isorhamnetin + S-adenosyl-L-homocysteine (EC 2.1.1.42; RXN-8262)
   enzyme: quercetin 3'-O-methyltransferase, encoded by Ah7G12910, Ah7G13060, Ah7G14840, Ah8G19350, Ah8G19360
9. isorhamnetin + 3'-phosphoadenylyl-sulfate => adenosine 3',5'-bisphosphate + H+ + isorhamnetin 3-sulfate (RXN-10138)
   no enzyme is linked to this step in the database
10. isorhamnetin 3-sulfate + 3'-phosphoadenylyl-sulfate => H+ + adenosine 3',5'-bisphosphate + isorhamnetin 3, 4'-bisulfate (RXN-10244)
   no enzyme is linked to this step in the database

Genes (8): Ah7G14750, Ah1G32040, Ah5G13040, Ah7G12910, Ah7G13060, Ah7G14840, Ah8G19350, Ah8G19360
